# Glycine, serine and threonine metabolism - Streptococcus sanguinis
KEGG pathway ssa00260
Organism: Streptococcus sanguinis (Prokaryotes > Bacteria > Bacilli > Streptococcus)
Projected from a reference pathway through KEGG orthologs, so not all of it need apply to this organism.
Class: Metabolism > Amino acid metabolism

Serine is derived from 3-phospho-D-glycerate, an intermediate of glycolysis, and glycine is derived from serine. Threonine is an essential amino acid, which animals cannot synthesize. In bacteria and plants, threonine is derived from aspartate.

Threonine biosynthesis, aspartate => homoserine => threonine (module M00018, complete in this genome)
(1) L-Aspartate => 4-Phospho-L-aspartate. ATP + L-Aspartate <=> ADP + 4-Phospho-L-aspartate (R00480, EC 2.7.2.4). Catalysed by aspartate kinase: lysC (SSA_1943).
(2) 4-Phospho-L-aspartate => L-Aspartate 4-semialdehyde. L-Aspartate 4-semialdehyde + Orthophosphate + NADP+ <=> 4-Phospho-L-aspartate + NADPH + H+ (R02291, EC 1.2.1.11). Catalysed by aspartate-semialdehyde dehydrogenase: asd (SSA_1194).
(3) L-Aspartate 4-semialdehyde <=> L-Homoserine. L-Homoserine + NAD+ <=> L-Aspartate 4-semialdehyde + NADH + H+ (R01773, EC 1.1.1.3). Catalysed by homoserine dehydrogenase: hom (SSA_1043). Alternatively: L-Homoserine + NADP+ <=> L-Aspartate 4-semialdehyde + NADPH + H+ (R01775, EC 1.1.1.3). Catalysed by homoserine dehydrogenase: hom.
(4) L-Homoserine => O-Phospho-L-homoserine. ATP + L-Homoserine <=> ADP + O-Phospho-L-homoserine (R01771, EC 2.7.1.39). Catalysed by homoserine kinase: thrB (SSA_1044).
(5) O-Phospho-L-homoserine => L-Threonine. O-Phospho-L-homoserine + H2O <=> L-Threonine + Orthophosphate (R01466, EC 4.2.3.1). Catalysed by threonine synthase: thrC (SSA_0095).

Serine biosynthesis, glycerate-3P => serine (module M00020, complete in this genome)
(1) 3-Phospho-D-glycerate <=> 3-Phosphonooxypyruvate. 3-Phospho-D-glycerate + NAD+ <=> 3-Phosphonooxypyruvate + NADH + H+ (R01513, EC 1.1.1.95). Catalysed by D-3-phosphoglycerate dehydrogenase / 2-oxoglutarate reductase: serA (SSA_1713).
(2) 3-Phosphonooxypyruvate <=> O-Phospho-L-serine. O-Phospho-L-serine + 2-Oxoglutarate <=> 3-Phosphonooxypyruvate + L-Glutamate (R04173, EC 2.6.1.52). Catalysed by phosphoserine aminotransferase: serC (SSA_1715).
(3) O-Phospho-L-serine => L-Serine. O-Phospho-L-serine + H2O <=> L-Serine + Orthophosphate (R00582, EC 3.1.3.3). Catalysed by phosphoserine phosphatase: serB (SSA_0882).

Further reactions
* Glycine <=> L-Serine. 5,10-Methylenetetrahydrofolate + Glycine + H2O <=> Tetrahydrofolate + L-Serine (R00945, EC 2.1.2.1). Catalysed by glycine hydroxymethyltransferase: glyA (SSA_1155).
* L-Serine => Pyruvate. L-Serine <=> Pyruvate + Ammonia (R00220, EC 4.3.1.17, 4.3.1.19). Catalysed by L-serine dehydratase: sdaB (SSA_2361), sdaA (SSA_2362); threonine dehydratase: ilvA (SSA_1967).
* Dihydrolipoylprotein => Lipoylprotein. Dihydrolipoylprotein + NAD+ <=> Lipoylprotein + NADH + H+ (R03815, EC 1.8.1.4). Catalysed by dihydrolipoyl dehydrogenase: pdhD (SSA_1137), acoL (SSA_1174).
* L-Threonine => 2-Oxobutanoate. L-Threonine <=> 2-Oxobutanoate + Ammonia (R00996, EC 4.3.1.19). Catalysed by threonine dehydratase: ilvA.
* L-Serine <=> D-Serine (R00589, EC 5.1.1.10). Catalysed by amino-acid racemase: SSA_0042.
* L-Serine => Phosphatidylserine. CDP-diacylglycerol + L-Serine <=> CMP + Phosphatidylserine (R01800, EC 2.7.8.8). Catalysed by CDP-diacylglycerol---serine O-phosphatidyltransferase: SSA_1013.
* L-Serine => L-Tryptophan. L-Serine + Indoleglycerol phosphate <=> L-Tryptophan + D-Glyceraldehyde 3-phosphate + H2O (R02722, EC 4.2.1.20). Catalysed by tryptophan synthase alpha chain: trpA (SSA_0638); tryptophan synthase beta chain: trpB2 (SSA_0631), trpB (SSA_0637).
* D-Glycerate => 2-Phospho-D-glycerate. D-Glycerate + ATP <=> 2-Phospho-D-glycerate + ADP (R08572, EC 2.7.1.165). Catalysed by glycerate 2-kinase: grk (SSA_0883).
* 2-Phospho-D-glycerate <=> 3-Phospho-D-glycerate (R01518, EC 5.4.2.11). Catalysed by 2,3-bisphosphoglycerate-dependent phosphoglycerate mutase: gpmA (SSA_0688).

Modules complete in this genome
* Serine biosynthesis, glycerate-3P => serine (M00020)
* Threonine biosynthesis, aspartate => homoserine => threonine (M00018)
